Organism: Daucus carota
Source: MapMan bin assignment (PLAZA 5.0)

1-deoxy-d-xylulose import (3):
DCAR_009544, DCAR_015746, DCAR_020038

1-deoxy-D-xylulose synthase (4):
DCAR_022887, DCAR_030576, DCAR_009911, DCAR_014178

1-deoxy-D-xylulose reductase (1):
DCAR_026133

4-diphosphocytidyl-2-C-methyl-D-erythritol synthase (2):
DCAR_001732, DCAR_031998

4-diphosphocytidyl-2-C-methyl-D-erythritol kinase (1):
DCAR_006327

2-C-methyl-D-erythritol 2,4-cyclodiphosphate synthase (1):
DCAR_005572

4-hydroxy-3-methylbut-2-enyl diphosphate synthase (2):
DCAR_006060 DCAR_015537

4-hydroxy-3-methylbut-2-enyl diphosphate reductase (3):
DCAR_022092, DCAR_022093, DCAR_028999

MapMan bin: Secondary metabolism > terpenoids > methylerythritol phosphate (MEP) pathway
Identifier: 9.1.2
Parent bin: Secondary metabolism > terpenoids
Child terms with annotated genes: Secondary metabolism > terpenoids > methylerythritol phosphate (MEP) pathway > 1-deoxy-d-xylulose 5-phosphate import (3); Secondary metabolism > terpenoids > methylerythritol phosphate (MEP) pathway > 1-deoxy-D-xylulose 5-phosphate synthase (DXS) (4); Secondary metabolism > terpenoids > methylerythritol phosphate (MEP) pathway > 1-deoxy-D-xylulose 5-phosphate reductase (DXR) (1); Secondary metabolism > terpenoids > methylerythritol phosphate (MEP) pathway > 4-diphosphocytidyl-2-C-methyl-D-erythritol synthase (2); Secondary metabolism > terpenoids > methylerythritol phosphate (MEP) pathway > 4-diphosphocytidyl-2-C-methyl-D-erythritol kinase (1); Secondary metabolism > terpenoids > methylerythritol phosphate (MEP) pathway > 2-C-methyl-D-erythritol 2,4-cyclodiphosphate synthase (1); Secondary metabolism > terpenoids > methylerythritol phosphate (MEP) pathway > 4-hydroxy-3-methylbut-2-enyl diphosphate synthase (2); Secondary metabolism > terpenoids > methylerythritol phosphate (MEP) pathway > 4-hydroxy-3-methylbut-2-enyl diphosphate reductase (3)
